FMN biosynthesis in Gemmobacter megaterium

Class: Cofactor biosynthesis. Proteins placed by automatic annotation (unreviewed entries).

Sub-pathway: FMN from riboflavin (ATP route)
Step 1 of 1: riboflavin kinase (EC 2.7.1.26); FAD synthase (EC 2.7.7.2). Genes: SAMN05421774_102693 (A0A1N7MHJ0)
  riboflavin + ATP = FMN + ADP + H(+) [RHEA:14357]
  FMN + ATP + H(+) = FAD + diphosphate [RHEA:17237]
